Nicotinate and nicotinamide metabolism in Methanobacterium paludis
Subsystem of KBase model GCF_000214725.1, a genome-scale metabolic model of Methanobacterium paludis. It holds 10 reactions and 7 genes.
The model file names no subsystems; reactions are grouped by the subsystem or pathway that their identifiers have in BiGG, VMH, KEGG or MetaCyc, so a group may be only a fragment of its pathway.

1. L-aspartate:NAD+ oxidoreductase (deaminating), EC 1.4.1.21
   NAD + L-Aspartate → NADH + 2 H+ + Iminoaspartate  (cytosol)
   Genes: MSWAN_RS04320 and MSWAN_RS09660

2. glycerone phosphate:iminosuccinate alkyltransferase (cyclizing), EC 2.5.1.72
   Glycerone-phosphate + Iminoaspartate → 2 H2O + Phosphate + Quinolinate  (cytosol)
   Genes: nadA and nadA

3. Nicotinate-nucleotide:pyrophosphate phosphoribosyltransferase (carboxylating), EC 2.4.2.19
   H+ + PRPP + Quinolinate → CO2 + PPi + Nicotinate ribonucleotide  (cytosol)
   Genes: nadC

4. Nicotinamide-D-ribonucleotide amidohydrolase, EC 3.5.1.42
   NH3 + Nicotinate ribonucleotide → H2O + Nicotinamide ribonucleotide  (cytosol)

5. ATP:nicotinamide-nucleotide adenylyltransferase, EC 2.7.7.1, 2.7.7.18
   ATP + Nicotinamide ribonucleotide ⇌ NAD + PPi  (cytosol)
   Genes: MSWAN_RS06220

6. L-aspartate:NADP+ oxidoreductase (deaminating), EC 1.4.1.21
   NADP + L-Aspartate → NADPH + 2 H+ + Iminoaspartate  (cytosol)
   Genes: MSWAN_RS04320 and MSWAN_RS09660

7. ATP:NAD+ 2'-phosphotransferase, EC 2.7.1.23
   ATP + NAD ⇌ NADP + ADP + H+  (cytosol)
   Genes: MSWAN_RS01585

8. deamido-NAD+:ammonia ligase (AMP-forming), EC 6.3.1.5, 6.3.5.1
   ATP + NH3 + Deamido-NAD → NAD + PPi + AMP + 2 H+  (cytosol)
   Genes: MSWAN_RS00400

9. Nicotinamide amidohydrolase, EC 3.5.1.19, 3.5.1.4
   NH3 + Niacin → H2O + Nicotinamide  (cytosol)

10. NAD+ glycohydrolase, EC 3.2.2.5, 3.2.2.6
   H+ + Nicotinamide + ADPribose → H2O + NAD  (cytosol)

Genes: nadA, MSWAN_RS04320, MSWAN_RS09660, nadC, MSWAN_RS06220, MSWAN_RS01585, MSWAN_RS00400